Target: Cog6
Organism: Rattus norvegicus (translated from human by orthology)
Identifier: A0A8I6G9T5

Regulation collected from pathway and interaction resources:
Binding partners, no direction known: A0A0G2K6P2 [HINT, HuRI, IntAct; PMID 33961781, 27107012, 32296183]; A0A8I5XZW6 [HuRI, IntAct; PMID 27107012, 32296183]; A0A8I6A5D0 [HuRI, IntAct; PMID 27107012, 32296183]; A0A8I6A7N6 [HuRI, IntAct; PMID 27107012, 32296183]; A0A8I6B451 [HuRI, IntAct; PMID 27107012, 32296183]; A0A8I6GGB1 [HuRI, IntAct; PMID 27107012, 32296183]; Arhgef5 [HuRI, IntAct; PMID 27107012, 32296183]; Bcl10 [HuRI, IntAct; PMID 27107012, 32296183]; Dtnb [HINT, HuRI; PMID 33961781]; Fam90a1l1 [HuRI, IntAct; PMID 27107012, 32296183]; Ntaq1 [HuRI, IntAct; PMID 27107012, 32296183]; Rab6b [HuRI, IntAct; PMID 27107012, 32296183]; Snap29 [HINT, HuRI, IntAct; PMID 33961781, 32296183]; Tmod4 [HuRI, IntAct; PMID 27107012, 32296183]; Washc3 [HuRI, IntAct; PMID 32296183]; Zbtb16 [HuRI, IntAct; PMID 27107012, 32296183]